Chromatin organisation > nucleosome remodeling > SWR1 chromatin remodeling complex > component SWC6
Solanum tuberosum, MapMan bin assignment (PLAZA 5.0)

Identifier: 12.4.4.3
Parent bin: Chromatin organisation > nucleosome remodeling > SWR1 chromatin remodeling complex

Genes assigned to this bin (1):
- LOC102586227 (SWR1 complex subunit 6)
